Coenzyme metabolism > FMN/FAD biosynthesis
Chara braunii, MapMan bin assignment (PLAZA 5.0)

Identifier: 7.10
Parent bin: Coenzyme metabolism
Child terms with annotated genes: Coenzyme metabolism > FMN/FAD biosynthesis > FMN hydrolase (1); Coenzyme metabolism > FMN/FAD biosynthesis > FAD pyrophosphatase (1); Coenzyme metabolism > FMN/FAD biosynthesis > pyrimidine deaminase (PyrD) (1); Coenzyme metabolism > FMN/FAD biosynthesis > pyrimidine reductase (PyrR) (1); Coenzyme metabolism > FMN/FAD biosynthesis > pyrimidine phosphatase (PyrP) (1); Coenzyme metabolism > FMN/FAD biosynthesis > lumazine synthase (RibE) (1); Coenzyme metabolism > FMN/FAD biosynthesis > riboflavin synthase (RibC) (1)

Coenzyme metabolism > FMN/FAD biosynthesis > FMN hydrolase (1):
CBR_g54655

Coenzyme metabolism > FMN/FAD biosynthesis > FAD pyrophosphatase (1):
CBR_g29504

Coenzyme metabolism > FMN/FAD biosynthesis > pyrimidine deaminase (PyrD) (1):
CBR_g12386

Coenzyme metabolism > FMN/FAD biosynthesis > pyrimidine reductase (PyrR) (1):
CBR_g21226

Coenzyme metabolism > FMN/FAD biosynthesis > pyrimidine phosphatase (PyrP) (1):
CBR_g58790

Coenzyme metabolism > FMN/FAD biosynthesis > lumazine synthase (RibE) (1):
CBR_g29269

Coenzyme metabolism > FMN/FAD biosynthesis > riboflavin synthase (RibC) (1):
CBR_g36747
